A KEGG organism pathway
Organism: Camelus ferus (Wild Bactrian camel) (Eukaryotes > Animals > Mammals > Artiodactyla)
Derived from the reference map by orthology, which does not show that the pathway is active here.

## Interactions and regulation (reference wiring, genes placed by orthology)
  Key: -> activation, -| inhibition, => induced expression, =| repressed expression, --- binding, -+- dissociation, ..> indirect effect, -/- lost interaction, ... state change.
  COL1A1 group (COL1A1, COL1A2, COL2A1, COL4A2, COL4A1, COL4A6, COL4A5, COL4A3, COL4A4, COL6A2, COL6A1, COL6A5, COL6A6, COL6A3, COL9A1, COL9A2, COL9A3, 102518573 [COL6A]) -> the complex of ITGB1 + ITGA1
  LAMC1 group (LAMC1, LAMB1, LAMA2, LAMA1, LAMA5, LAMA3, LAMA4, LAMB2, LAMB3, LAMB4, LAMC2, LAMC3) -> the complex of ITGB1 + ITGA1
  COL1A1 group -> the complex of ITGA2 + ITGB1
  LAMC1 group -> the complex of ITGA2 + ITGB1
  FN1 -> the complex of ITGA8 + ITGB1
  VTN -> the complex of ITGA8 + ITGB1
  TNC group (TNC, TNXB, TNR, TNN) -> the complex of ITGA8 + ITGB1
  the complex of NPNT + FREM2/FREM1 + FRAS1 -> the complex of ITGA8 + ITGB1
  VTN -> the complex of ITGAV + ITGB3
  FN1 -> the complex of ITGAV + ITGB3
  VWF -> the complex of ITGAV + ITGB3
  SPP1 -> the complex of ITGAV + ITGB3
  IBSP -> the complex of ITGAV + ITGB3
  DMP1 -> the complex of ITGAV + ITGB3
  MEPE -> the complex of ITGAV + ITGB3
  COL1A1 group -> CD44
  CD44 is linked to Hyaluronic acid via Hyaluronic acid
  FN1 -> CD44
  LAMC1 group -> CD44
  COL1A1 group -> SDC1/SDC4
  FN1 -> SDC1/SDC4
  CHAD -> the complex of ITGA2 + ITGB1
  LAMC1 group -> the complex of ITGA3 + ITGB1
  RELN -> the complex of ITGA3 + ITGB1
  THBS1 group (THBS1, COMP, THBS2, THBS3, THBS4) -> the complex of ITGA3 + ITGB1
  COL1A1 group -> the complex of ITGA3 + ITGB1
  TNC group -> the complex of ITGA9 + ITGB1
  SPP1 -> the complex of ITGA9 + ITGB1
  COL1A1 group -> the complex of ITGA9 + ITGB1
  LAMC1 group -> the complex of ITGA9 + ITGB1
  TNC group -> the complex of ITGAV + ITGB3
  THBS1 group -> the complex of ITGAV + ITGB3
  VTN -> the complex of ITGA2B + ITGB3
  FN1 -> the complex of ITGA2B + ITGB3
  VWF -> the complex of ITGA2B + ITGB3
  THBS1 group -> the complex of ITGA2B + ITGB3
  THBS1 group -> SDC1/SDC4
  TNC group -> SDC1/SDC4
  LAMC1 group -> SV2B/SV2C/SV2A
  FN1 -> the complex of ITGA3 + ITGB1
  FN1 -> the complex of ITGA4 + ITGB1
  SPP1 -> the complex of ITGA4 + ITGB1
  COL1A1 group -> the complex of ITGA10 + ITGB1
  COL1A1 group -> the complex of ITGA11 + ITGB1
  FN1 -> the complex of ITGAV + ITGB1
  VTN -> the complex of ITGAV + ITGB5
  IBSP -> the complex of ITGAV + ITGB5
  SPP1 -> the complex of ITGAV + ITGB5
  FN1 -> the complex of ITGB6 + ITGAV
  THBS1 group -> CD36/102523265 [CD36]
  VWF -> the complex of GP1BB + GP1BA + GP5
  COL1A1 group -> GP6
  FN1 -> the complex of ITGA5 + ITGB1
  LAMC1 group -> the complex of ITGA6 + ITGB1
  SPP1 -> the complex of ITGAV + ITGB1
  VTN -> the complex of ITGAV + ITGB1
  DSPP -> the complex of ITGAV + ITGB1
  TNC group -> the complex of ITGB6 + ITGAV
  COL1A1 group -> the complex of ITGB8 + ITGAV
  FN1 -> the complex of ITGB8 + ITGAV
  LAMC1 group -> the complex of ITGB8 + ITGAV
  DSPP -> the complex of ITGB6 + ITGAV
  LAMC1 group -> DAG1
  AGRN -> DAG1
  HSPG2 -> DAG1
  THBS1 group -> CD47
  LAMC1 group -> the complex of ITGA7/102524098 [ITGA7] + ITGB1
  FN1 -> the complex of ITGA4 + ITGB7
  VTN -> the complex of ITGB8 + ITGAV
  LAMC1 group -> the complex of ITGB4 + ITGA6
  HMMR is linked to Hyaluronic acid via Hyaluronic acid

## Genes
  VWF (102505067): LOW QUALITY PROTEIN: von Willebrand factor [K03900]
  COMP (102511726): cartilage oligomeric matrix protein [K04659]
  THBS2 (102513826): thrombospondin-2 [K04659]
  THBS3 (102520625): thrombospondin-3 isoform X1 [K04659]
  THBS4 (102524625): thrombospondin-4 [K04659]
  LAMC1 (102509312): laminin subunit gamma-1 [K05635]
  LAMB1 (102521906): LOW QUALITY PROTEIN: laminin subunit beta-1 [K05636]
  LAMA2 (102504667): laminin subunit alpha-2 isoform X1 [K05637]
  LAMA1 (102505642): laminin subunit alpha-1 isoform X1 [K05637]
  FN1 (102518759): fibronectin isoform X1 [K05717]
  ITGB1 (102509512): integrin beta-1 isoform X1 [K05719]
  COL1A1 (102510097): collagen alpha-1(I) chain [K06236]
  COL1A2 (102520737): collagen alpha-2(I) chain [K06236]
  COL4A2 (102508830): LOW QUALITY PROTEIN: collagen alpha-2(IV) chain [K06237]
  COL4A1 (102509068): collagen alpha-1(IV) chain isoform X1 [K06237]
  COL4A6 (102520494): collagen alpha-6(IV) chain isoform X1 [K06237]
  COL4A5 (102521464): collagen alpha-5(IV) chain isoform X1 [K06237]
  COL4A3 (102524319): LOW QUALITY PROTEIN: collagen alpha-3(IV) chain [K06237]
  COL4A4 (102524585): LOW QUALITY PROTEIN: collagen alpha-4(IV) chain [K06237]
  COL6A2 (102517560): collagen alpha-2(VI) chain isoform X1 [K06238]
  COL6A1 (102517804): collagen alpha-1(VI) chain isoform X1 [K06238]
  COL6A5 (102518086): LOW QUALITY PROTEIN: collagen alpha-5(VI) chain [K06238]
  COL6A6 (102518337): collagen alpha-6(VI) chain isoform X1 [K06238]
  102518573: collagen alpha-4(VI) chain isoform X1 [K06238]
  COL6A3 (102522202): collagen alpha-3(VI) chain isoform X1 [K06238]
  LAMA5 (102503954): laminin subunit alpha-5 isoform X1 [K06240]
  LAMA3 (102507092): LOW QUALITY PROTEIN: laminin subunit alpha-3 [K06240]
  LAMA4 (102505297): laminin subunit alpha-4 isoform X3 [K06241]
  LAMB2 (102510254): laminin subunit beta-2 isoform X2 [K06243]
  LAMB3 (102503746): LOW QUALITY PROTEIN: laminin subunit beta-3 [K06244]
  LAMB4 (102521665): LOW QUALITY PROTEIN: laminin subunit beta-4 [K06245]
  LAMC2 (102509067): laminin subunit gamma-2 [K06246]
  LAMC3 (102519796): laminin subunit gamma-3 isoform X1 [K06247]
  CHAD (102521285): chondroadherin [K06248]
  RELN (102514061): reelin [K06249; EC 3.4.21.-]
  SPP1 (102524305): secreted phosphoprotein 1 [K06250]
  VTN (102520038): vitronectin [K06251]
  TNC (102504776): tenascin [K06252]
  TNXB (102506793): tenascin [K06252]
  TNR (102520208): tenascin [K06252]
  TNN (102523008): tenascin [K06252]
  IBSP (102504450): integrin binding sialoprotein [K06253]
  AGRN (102506186): agrin [K06254]
  HSPG2 (102522322): basement membrane-specific heparan sulfate proteoglycan core protein isoform X1 [K06255]
  CD44 (102505702): CD44 antigen isoform X1 [K06256]
  SDC1 (102520426): syndecan-1 [K06257]
  SV2B (102505090): synaptic vesicle glycoprotein 2B [K06258]
  SV2C (102519730): synaptic vesicle glycoprotein 2C isoform X1 [K06258]
  SV2A (102523760): synaptic vesicle glycoprotein 2A [K06258]
  102523265: platelet glycoprotein 4 [K06259]
  CD36 (102524028): platelet glycoprotein 4 [K06259]
  GP5 (102511449): platelet glycoprotein V [K06260]
  GP1BA (102512994): platelet glycoprotein Ib alpha chain [K06261]
  GP1BB (116660880): platelet glycoprotein Ib beta chain [K06262]
  GP6 (102514750): platelet glycoprotein VI [K06264]
  DAG1 (102506080): dystroglycan 1 [K06265]
  CD47 (102509778): leukocyte surface antigen CD47 isoform X1 [K06266]
  HMMR (102508113): hyaluronan mediated motility receptor isoform X1 [K06267]
  ITGA2B (102521427): integrin alpha-IIb isoform X1 [K06476]
  ITGA1 (102522660): integrin alpha-1 isoform X2 [K06480]
  ITGA2 (102522915): integrin alpha-2 [K06481]
  ITGA3 (102508309): integrin alpha-3 isoform X1 [K06482]
  ITGA4 (102520363): integrin alpha-4 isoform X1 [K06483]
  ITGA5 (102507691): integrin alpha-5 [K06484]
  ITGA6 (102518543): integrin alpha-6 isoform X1 [K06485]
  ITGAV (102508062): integrin alpha-V isoform X2 [K06487]
  ITGB3 (102512014): integrin beta-3 isoform X1 [K06493]
  ITGB4 (102513390): integrin beta-4 isoform X1 [K06525]
  102524098: LOW QUALITY PROTEIN: integrin alpha-7 [K06583]
  ITGA7 (106731011): LOW QUALITY PROTEIN: integrin alpha-7 [K06583]
  ITGA8 (102517006): LOW QUALITY PROTEIN: integrin alpha-8 [K06584]
  ITGA9 (102519253): integrin alpha-9 [K06585]
  ITGA10 (102519178): integrin alpha 10 [K06586]
  ITGA11 (102518637): integrin alpha 11 [K06587]
  ITGB5 (102524464): integrin beta 5 [K06588]
  ITGB6 (102516154): integrin beta-6 isoform X1 [K06589]
  ITGB7 (102509667): integrin beta-7 isoform X1 [K06590]
  ITGB8 (102518839): LOW QUALITY PROTEIN: integrin beta-8 [K06591]
  NPNT (102507448): nephronectin [K06824]
  COL9A1 (102503906): collagen alpha-1(IX) chain isoform X1 [K08131]
  COL9A2 (102514243): collagen alpha-2(IX) chain isoform X1 [K08131]
  COL9A3 (102523794): collagen alpha-3(IX) chain [K08131]
  SDC4 (102518489): syndecan-4 [K16338]
  THBS1 (102519986): thrombospondin-1 [K16857]
  COL2A1 (102516074): collagen alpha-1(II) chain isoform X2 [K19719]
  DMP1 (102504701): dentin matrix acidic phosphoprotein 1 [K23328]
  FRAS1 (102506610): extracelluar matrix protein FRAS1 [K23379]
  FREM2 (102520029): FRAS1-related extracelluar matrix protein 1/2 [K23380]
  FREM1 (106730716): FRAS1-related extracelluar matrix protein 1/2 [K23380]
  DSPP (102505157): dentin sialophosphoprotein [K23573]
  MEPE (102503873): matrix extracellular phosphoglycoprotein [K26442]

This pathway is ECM-receptor interaction - Camelus ferus (Wild Bactrian camel).
KEGG pathway cfr04512
Class: Environmental Information Processing > Signaling molecules and interaction
